Organism: Citrus clementina
Source: MapMan bin assignment (PLAZA 5.0)

Genes assigned to this bin (1):
- LOC18041021 (light-harvesting complex-like protein OHP2, chloroplastic)

MapMan bin: Photosynthesis > photophosphorylation > photosystem II > assembly > HCF244-OHP assembly factor complex > component OHP2
Identifier: 1.1.1.3.7.3
Parent bin: Photosynthesis > photophosphorylation > photosystem II > assembly > HCF244-OHP assembly factor complex
